Purine catabolism in Bifidobacterium angulatum GT102
Subsystem of AGORA2 Bifidobacterium angulatum GT102, a genome-scale metabolic model of Bifidobacterium angulatum GT102, version 2.01. It holds 4 reactions and 7 genes.

- 5-amino-1-(5-phospho-D-ribosyl)imidazole-4-carboxylate + H+ => 5-amino-1-(5-phospho-D-ribosyl)imidazole + CO2 in the cytosol. 5aizc decarboxylase (EC 4.1.1.21), encoded by (Bifidobacterium_angulatum_GT102__.RAST.CDS.1687 and Bifidobacterium_angulatum_GT102__.RAST.CDS.1686) or Bifidobacterium_angulatum_GT102__.RAST.CDS.1686 or Bifidobacterium_angulatum_GT102__.RAST.CDS.1687.
- Adenosine + H2O + H+ => Inosine + Ammonium in the cytosol. Adenosine Deaminase (EC 3.5.4.4), encoded by Bifidobacterium_angulatum_GT102__.RAST.CDS.613.
- Adenosine + H2O => Adenine + D-ribose in the cytosol. adenosine hydrolase (EC 3.2.2.8), encoded by Bifidobacterium_angulatum_GT102__.RAST.CDS.853 or Bifidobacterium_angulatum_GT102__.RAST.CDS.1682.
- 5-Phospho-alpha-D-ribose 1-diphosphate + Xanthine => Diphosphate + Xanthosine 5-phosphate in the cytosol. xanthine phosphoribosyltransferase (EC 2.4.2.22, 2.4.2.8), encoded by Bifidobacterium_angulatum_GT102__.RAST.CDS.742 or Bifidobacterium_angulatum_GT102__.RAST.CDS.1378.